One subsystem of EMBL GEMs Anaplasma centrale str Israel, a genome-scale metabolic model of Anaplasma centrale str Israel: 9 reactions and 2 genes.
The model file names no subsystems; reactions are grouped by the subsystem or pathway that their identifiers have in BiGG, VMH, KEGG or MetaCyc, so a group may be only a fragment of its pathway.

reaction | equation | compartment | EC | gene rule | PMID
Chorismate mutase | Chorismate => Prephenate | cytosol | 5.4.99.5 | - | -
Prephenate dehydrogenase | Nicotinamide adenine dinucleotide + Prephenate => 3-(4-Hydroxyphenyl)pyruvate + CO2 + Nicotinamide adenine dinucleotide - reduced | cytosol | 1.3.1.12 | - | -
Tyrosine transaminase | 2-Oxoglutarate + L-Tyrosine <=> 3-(4-Hydroxyphenyl)pyruvate + L-Glutamate | cytosol | 2.6.1.1, 2.6.1.5, 2.6.1.57 | WP_041651215.1 | -
Phenylalanine transaminase | 2-Oxoglutarate + L-Phenylalanine <=> L-Glutamate + Phenylpyruvate | cytosol | 2.6.1.9 | WP_041651215.1 | -
Prephenate dehydratase | H+ + Prephenate => CO2 + H2O + Phenylpyruvate | cytosol | 4.2.1.91 | - | -
3-deoxy-D-arabino-heptulosonate 7-phosphate synthetase | D-Erythrose 4-phosphate + H2O + Phosphoenolpyruvate => 2-Dehydro-3-deoxy-D-arabino-heptonate 7-phosphate + Phosphate | cytosol | 2.5.1.54 | - | -
3-dehydroquinate synthase | 2-Dehydro-3-deoxy-D-arabino-heptonate 7-phosphate => 3-Dehydroquinate + Phosphate | cytosol | 4.2.3.4 | - | -
3-dehydroquinate dehydratase, irreversible | 3-Dehydroquinate => 3-Dehydroshikimate + H2O | cytosol | 4.2.1.10 | WP_081440560.1 | -
Shikimate dehydrogenase | 3-Dehydroshikimate + H+ + Nicotinamide adenine dinucleotide phosphate - reduced <=> Nicotinamide adenine dinucleotide phosphate + Shikimate | cytosol | 1.1.1.282 | - | -

Genes: WP_081440560.1, WP_041651215.1

Subsystem: Tyrosine, Tryptophan, and Phenylalanine Metabolism